Path2Models BMID000000142098: Purine metabolism
Organism: Mycobacterium liflandii (strain 128FXT)
84 reactions and 67 genes.
The model assigns no subsystems; reactions are grouped by the KEGG pathway of their KEGG reaction, so a group may be only a fragment of its pathway. Arrows are two-way because the pipeline did not curate directions.

1. ATP:pyruvate 2-O-phosphotransferase, EC 2.7.1.40
   pyruvate + ATP ⇌ H(+) + ADP + phosphoenolpyruvate  (intracellular)
   Genes: MULP_03197 or MULP_04028 or MULP_03674

2. GTP:pyruvate 2-O-phosphotransferase, EC 2.7.1.40
   H(+) + pyruvate + GTP ⇌ H(+) + GDP(2-) + phosphoenolpyruvate  (intracellular)
   Genes: MULP_03197 or MULP_04028

3. 2'-Deoxyguanosine 5'-diphosphate:oxidized-thioredoxin 2'-oxidoreductase, EC 1.17.4.1
   thioredoxin + GDP(2-) ⇌ thioredoxin disulfide + H2O + dGDP  (intracellular)
   Genes: MULP_01795 or MULP_01800

4. ATP:dGMP phosphotransferase, EC 2.7.4.12, 2.7.4.8
   dGDP + ADP ⇌ ATP + dGMP(2-)  (intracellular)
   Genes: MULP_02963

5. 2'-Deoxyguanosine 5'-triphosphate diphosphohydrolase, EC 3.5.4.25, 3.6.1.-, 3.6.1.19, 3.6.1.23, 3.6.1.55, 3.6.1.56
   H2O + dGTP(3-) ⇌ H(+) + diphosphate(3-) + dGMP(2-)  (intracellular)
   Genes: MULP_04206 or MULP_04680

6. 5-phosphoribosylamine:diphosphate phospho-alpha-D-ribosyltransferase (glutamate-amidating), EC 2.4.2.14
   H2O + L-glutamine zwitterion + 5-phosphoribosyl diphosphate ⇌ diphosphate(3-) + 5-phosphonato-D-ribosylaminium(1-) + L-glutamate  (intracellular)
   Genes: MULP_05117

7. Xanthosine-5'-phosphate:L-glutamine amido-ligase (AMP-forming), EC 6.3.4.1, 6.3.5.2
   H2O + 5'-xanthylate(2-) + ATP + L-glutamine zwitterion ⇌ 2 H(+) + diphosphate(3-) + GMP(3-) + AMP + L-glutamate  (intracellular)
   Genes: MULP_01290

8. 5'-Phosphoribosylformylglycinamide:L-glutamine amido-ligase (ADP-forming), EC 6.3.5.3
   H2O + ATP + L-glutamine zwitterion + N(2)-formyl-N(1)-(5-phospho-D-ribosyl)glycinamide(2-) ⇌ H(+) + 2-(Formamido)-N1-(5-prime-phosphoribosyl)acetamidine + ADP + L-glutamate + phosphate  (intracellular)
   Genes: MULP_05125 or MULP_05136 or MULP_05137

9. 2-(Formamido)-N1-(5-phosphoribosyl)acetamidine cyclo-ligase (ADP-forming), EC 6.3.3.1
   H(+) + ATP + 2-(Formamido)-N1-(5-prime-phosphoribosyl)acetamidine ⇌ H(+) + 5-amino-1-(5-phosphonato-D-ribosyl)imidazol-3-ium + ADP + phosphate  (intracellular)
   Genes: MULP_05116

10. 5-amino-1-(5-phospho-D-ribosyl)imidazole:carbon-dioxide ligase (ADP-forming), EC 6.3.4.18
   2 H(+) + 5-carboxylatoamino-1-(5-O-phosphonato-D-ribosyl)imidazole(3-) + ADP + phosphate ⇌ ATP + 5-amino-1-(5-phosphonato-D-ribosyl)imidazol-3-ium + bicarbonate  (intracellular)
   Genes: MULP_01420

11. Xanthosine-5'-phosphate:ammonia ligase (AMP-forming), EC 6.3.4.1, 6.3.5.2
   2 H(+) + diphosphate(3-) + GMP(3-) + AMP ⇌ NH4(+) + 5'-xanthylate(2-) + ATP  (intracellular)
   Genes: MULP_01290

12. Deoxyadenosine aminohydrolase, EC 3.5.4.17, 3.5.4.4
   H(+) + H2O + 2'-deoxyadenosine ⇌ NH4(+) + 2'-deoxyinosine  (intracellular)
   Genes: MULP_01361

13. Deoxyinosine:orthophosphate ribosyltransferase, EC 2.4.2.1, 2.4.2.4
   hypoxanthine + 2-deoxy-alpha-D-ribose 1-phosphate(2-) ⇌ phosphate + 2'-deoxyinosine  (intracellular)
   Genes: MULP_01374

14. Adenosine aminohydrolase, EC 3.5.4.4
   H(+) + H2O + adenosine ⇌ NH4(+) + inosine  (intracellular)
   Genes: MULP_01361

15. inosine:phosphate alpha-D-ribosyltransferase, EC 2.4.2.1, 2.4.2.15, 2.4.2.44
   hypoxanthine + alpha-D-ribose 1-phosphate(2-) ⇌ inosine + phosphate  (intracellular)
   Genes: MULP_01374

16. Inosine ribohydrolase, EC 3.2.2.1, 3.2.2.2, 3.2.2.8
   H2O + inosine ⇌ hypoxanthine + beta-D-ribose  (intracellular)
   Genes: MULP_01294

17. Adenosine ribohydrolase, EC 3.2.2.1, 3.2.2.7, 3.2.2.8
   H2O + adenosine ⇌ adenine + beta-D-ribose  (intracellular)
   Genes: MULP_01294 or MULP_01374

18. Guanosine ribohydrolase, EC 3.2.2.1, 3.2.2.2, 3.2.2.8
   H2O + guanosine ⇌ guanine + beta-D-ribose  (intracellular)
   Genes: MULP_01294

19. Xanthosine ribohydrolase, EC 3.2.2.1
   H2O + xanthosine ⇌ 9H-xanthine + beta-D-ribose  (intracellular)
   Genes: MULP_01294

20. Xanthosine:orthophosphate ribosyltransferase, EC 2.4.2.-, 2.4.2.1
   9H-xanthine + alpha-D-ribose 1-phosphate(2-) ⇌ xanthosine + phosphate  (intracellular)
   Genes: MULP_01374

21. XMP:pyrophosphate phosphoribosyltransferase, EC 2.4.2.22, 2.4.2.8
   9H-xanthine + 5-phosphoribosyl diphosphate ⇌ diphosphate(3-) + 5'-xanthylate(2-)  (intracellular)
   Genes: MULP_05387

22. ATP:polynucleotide adenylyltransferase, EC 2.7.7.19, 2.7.7.48, 2.7.7.6
   ATP + A 3'-phosphopolynucleotide ⇌ diphosphate(3-) + A 3'-phosphopolynucleotide  (intracellular)
   Genes: MULP_01115 or MULP_01116 or MULP_01222 or MULP_02962

23. polyribonucleotide:phosphate adenylyltransferase, EC 2.7.7.8
   A 3'-phosphopolynucleotide + phosphate ⇌ A 3'-phosphopolynucleotide + ADP  (intracellular)
   Genes: MULP_02096

24. polyribonucleotide:phosphate guanylyltransferase, EC 2.7.7.8
   A 3'-phosphopolynucleotide + phosphate ⇌ GDP(2-) + A 3'-phosphopolynucleotide  (intracellular)
   Genes: MULP_02096

25. GTP:RNA guanylyltransferase (DNA-directed), EC 2.7.7.48, 2.7.7.6
   A 3'-phosphopolynucleotide + GTP ⇌ diphosphate(3-) + A 3'-phosphopolynucleotide  (intracellular)
   Genes: MULP_01115 or MULP_01116 or MULP_01222 or MULP_02962

26. Deoxyadenosine 5'-triphosphate:DNA deoxynucleotidyltransferase (DNA-directed), EC 2.7.7.7
   diphosphate(3-) + DNA ⇌ dATP + DNA  (intracellular)
   Genes: MULP_00002 or MULP_00485 or MULP_03184 or MULP_03253 or MULP_03466 or MULP_03986 or MULP_05410 or MULP_05509

27. ATP:dADP phosphotransferase, EC 2.7.4.6
   ATP + dADP ⇌ dATP + ADP  (intracellular)
   Genes: MULP_04028 or MULP_03197

28. dATP:pyruvate 2-O-phosphotransferase, EC 2.7.1.40
   pyruvate + dATP ⇌ H(+) + dADP + phosphoenolpyruvate  (intracellular)
   Genes: MULP_03197 or MULP_04028

29. 2'-Deoxyadenosine 5'-diphosphate:oxidized-thioredoxin 2'-oxidoreductase, EC 1.17.4.1
   thioredoxin + ADP ⇌ thioredoxin disulfide + H2O + dADP  (intracellular)
   Genes: MULP_01795 or MULP_01800

30. ATP:dAMP phosphotransferase, EC 2.7.4.11, 2.7.4.3
   dADP + ADP ⇌ ATP + dAMP  (intracellular)
   Genes: MULP_01203

31. dGTP:pyruvate 2-O-phosphotransferase, EC 2.7.1.40
   pyruvate + dGTP(3-) ⇌ H(+) + dGDP + phosphoenolpyruvate  (intracellular)
   Genes: MULP_03197 or MULP_04028

32. ATP:dGDP phosphotransferase, EC 2.7.4.6
   H(+) + ATP + dGDP ⇌ dGTP(3-) + ADP  (intracellular)
   Genes: MULP_04028 or MULP_03197

33. Deoxyguanosine 5'-triphosphate:DNA deoxynucleotidyltransferase (DNA-directed), EC 2.7.7.7
   diphosphate(3-) + DNA ⇌ dGTP(3-) + DNA  (intracellular)
   Genes: MULP_00002 or MULP_00485 or MULP_03184 or MULP_03253 or MULP_03466 or MULP_03986 or MULP_05410 or MULP_05509

34. dGTP triphosphohydrolase, EC 3.1.5.1
   H2O + dGTP(3-) ⇌ H(+) + triphosphate(4-) + 2'-deoxyguanosine  (intracellular)
   Genes: MULP_03901

35. Deoxyguanosine:orthophosphate ribosyltransferase, EC 2.4.2.1, 2.4.2.4
   guanine + 2-deoxy-alpha-D-ribose 1-phosphate(2-) ⇌ 2'-deoxyguanosine + phosphate  (intracellular)
   Genes: MULP_01374

36. AMP:diphosphate phospho-D-ribosyltransferase, EC 2.4.2.7, 2.4.2.8
   adenine + 5-phosphoribosyl diphosphate ⇌ diphosphate(3-) + AMP  (intracellular)
   Genes: MULP_03027

37. IMP:diphosphate phospho-D-ribosyltransferase, EC 2.4.2.8
   hypoxanthine + 5-phosphoribosyl diphosphate ⇌ diphosphate(3-) + IMP(2-)  (intracellular)
   Genes: MULP_05387

38. IMP:L-aspartate ligase (GDP-forming), EC 6.3.4.4
   H(+) + IMP(2-) + L-aspartate(1-) + GTP ⇌ 2 H(+) + GDP(2-) + N(6)-(1,2-dicarboxylatoethyl)-AMP(4-) + phosphate  (intracellular)
   Genes: MULP_00673

39. N6-(1,2-dicarboxyethyl)AMP AMP-lyase (fumarate-forming), EC 4.3.2.2
   AMP + fumarate(2-) ⇌ N(6)-(1,2-dicarboxylatoethyl)-AMP(4-)  (intracellular)
   Genes: MULP_05157

40. ATP:GMP phosphotransferase, EC 2.7.4.8
   H(+) + GMP(3-) + ATP ⇌ GDP(2-) + ADP  (intracellular)
   Genes: MULP_02963

41. ATP:GDP phosphotransferase, EC 2.7.4.6, 2.7.4.8
   H(+) + GTP + ADP ⇌ ATP + GDP(2-)  (intracellular)
   Genes: MULP_04028 or MULP_03197

42. IMP:NAD+ oxidoreductase, EC 1.1.1.205
   H(+) + NADH(2-) + 5'-xanthylate(2-) ⇌ IMP(2-) + H2O + NAD(+)  (intracellular)
   Genes: MULP_01277 or MULP_01278 or MULP_02468

43. Inosine 5'-triphosphate pyrophosphohydrolase, EC 3.6.1.-, 3.6.1.19, 3.6.1.8
   H2O + ITP(3-) ⇌ H(+) + diphosphate(3-) + IMP(2-)  (intracellular)
   Genes: MULP_04206 or MULP_04680

44. IMP 1,2-hydrolase (decyclizing), EC 2.1.2.3, 3.5.4.10
   IMP(2-) + H2O ⇌ 5-formamido-1-(5-phospho-D-ribosyl)imidazole-4-carboxamide(2-)  (intracellular)
   Genes: MULP_04757

45. 10-Formyltetrahydrofolate:5'-phosphoribosyl-5-amino-4-imidazolecarboxamide formyltransferase, EC 2.1.2.3
   10-formyltetrahydrofolate(2-) + 5-amino-1-(5-phospho-D-ribosyl)imidazole-4-carboxamide(2-) ⇌ 5-formamido-1-(5-phospho-D-ribosyl)imidazole-4-carboxamide(2-) + (6S)-5,6,7,8-tetrahydrofolate  (intracellular)
   Genes: MULP_04757 or MULP_04758

46. 5-formaminoimidazole-4-carboxamide-1-beta-D-ribofuranosyl 5'-monophosphate synthetase, EC 6.3.4.-
   ATP + 5-amino-1-(5-phospho-D-ribosyl)imidazole-4-carboxamide(2-) + formate ⇌ 5-formamido-1-(5-phospho-D-ribosyl)imidazole-4-carboxamide(2-) + ADP + phosphate  (intracellular)
   Genes: MULP_04757

47. 10-Formyltetrahydrofolate:5'-phosphoribosylglycinamide formyltransferase, EC 2.1.2.2
   H(+) + N(2)-formyl-N(1)-(5-phospho-D-ribosyl)glycinamide(2-) + (6S)-5,6,7,8-tetrahydrofolate ⇌ 10-formyltetrahydrofolate(2-) + N(1)-(5-phospho-D-ribosyl)glycinamide(1-)  (intracellular)
   Genes: MULP_04758 or MULP_04757

48. 5-Phospho-D-ribosylamine:glycine ligase (ADP-forming), EC 6.3.4.13
   H(+) + N(1)-(5-phospho-D-ribosyl)glycinamide(1-) + ADP + phosphate ⇌ glycine + ATP + 5-phosphonato-D-ribosylaminium(1-)  (intracellular)
   Genes: MULP_05167

49. 5'-Inosinate phosphoribohydrolase, EC 3.2.2.12
   hypoxanthine + D-ribose 5-phosphate ⇌ IMP(2-) + H2O  (intracellular)
   Genes: MULP_05387

50. GMP:diphosphate 5-phospho-alpha-D-ribosyltransferase, EC 2.4.2.22, 2.4.2.7, 2.4.2.8
   guanine + 5-phosphoribosyl diphosphate ⇌ diphosphate(3-) + GMP(3-)  (intracellular)
   Genes: MULP_05387 or MULP_03027

51. GTP diphosphohydrolase (diphosphate-forming), EC 3.5.4.25, 3.6.1.19, 3.6.1.55, 3.6.1.8, 3.6.1.9
   H2O + GTP ⇌ H(+) + diphosphate(3-) + GMP(3-)  (intracellular)
   Genes: MULP_04206 or MULP_04680

52. ATP:sulfate adenylyltransferase, EC 2.7.7.4
   H(+) + ATP + sulfate ⇌ diphosphate(3-) + adenosine 5'-phosphosulfate  (intracellular)
   Genes: MULP_04299 or MULP_04300 or MULP_04439

53. ATP:adenylylsulfate 3'-phosphotransferase, EC 2.7.1.25
   H(+) + 3'-phosphoadenosine-5'-phosphosulfate + ADP ⇌ adenosine 5'-phosphosulfate + ATP  (intracellular)
   Genes: MULP_04299 or MULP_03375

54. XTP pyrophosphohydrolase, EC 3.6.1.-, 3.6.1.19
   H(+) + diphosphate(3-) + 5'-xanthylate(2-) ⇌ XTP(3-) + H2O  (intracellular)
   Genes: MULP_04206 or MULP_04680

55. 2'-Deoxyinosine-5'-triphosphate pyrophosphohydrolase, EC 3.6.1.-, 3.6.1.19
   dITP + H2O ⇌ H(+) + diphosphate(3-) + dIMP  (intracellular)
   Genes: MULP_04206 or MULP_04680

56. 1-(5'-Phosphoribosyl)-5-amino-4-imidazolecarboxamide:pyrophosphate phosphoribosyltransferase, EC 2.4.2.7
   5-phosphoribosyl diphosphate + 5-amino-4-imidazolecarboxyamide ⇌ diphosphate(3-) + 5-amino-1-(5-phospho-D-ribosyl)imidazole-4-carboxamide(2-)  (intracellular)
   Genes: MULP_03027

57. 1-(5'-Phosphoribosyl)-5-amino-4-(N-succinocarboxamide)-imidazole AMP-lyase, EC 4.3.2.2
   (2S)-2-[5-amino-1-(5-O-phosphonato-beta-D-ribosyl)imidazole-4-carboxamido]succinate ⇌ 5-amino-1-(5-phospho-D-ribosyl)imidazole-4-carboxamide(2-) + fumarate(2-)  (intracellular)
   Genes: MULP_05157

58. hypoxanthine:NAD+ oxidoreductase, EC 1.1.1.204, 1.17.1.4
   H2O + hypoxanthine + NAD(+) ⇌ H(+) + NADH(2-) + 9H-xanthine  (intracellular)
   Genes: MULP_00854 or MULP_00855 or MULP_00856

59. xanthine:NAD+ oxidoreductase, EC 1.1.1.204, 1.17.1.4
   H(+) + NADH(2-) + 7,9-dihydro-1H-purine-2,6,8(3H)-trione ⇌ 9H-xanthine + H2O + NAD(+)  (intracellular)
   Genes: MULP_00854 or MULP_00855 or MULP_00856

60. urate,NADH:oxygen oxidoreductase (5-hydroxyisourate forming), EC 1.14.13.113
   H(+) + NADH(2-) + dioxygen + 7,9-dihydro-1H-purine-2,6,8(3H)-trione ⇌ 5-hydroxyisouric acid + H2O + NAD(+)  (intracellular)
   Genes: MULP_05189

61. 5-hydroxyisourate amidohydrolase, EC 3.5.2.17
   H(+) + 5-hydroxy-2-oxo-4-ureido-2,5-dihydro-1H-imidazole-5-carboxylate ⇌ 5-hydroxyisouric acid + H2O  (intracellular)
   Genes: MULP_05193

62. Urate:oxygen oxidoreductase, EC 1.7.3.3
   H2O + dioxygen + 7,9-dihydro-1H-purine-2,6,8(3H)-trione ⇌ 5-hydroxyisouric acid + hydrogen peroxide  (intracellular)
   Genes: MULP_05189

63. Hypoxanthine:oxygen oxidoreductase, EC 1.17.1.4, 1.17.3.2, 1.2.3.11
   H2O + hypoxanthine + dioxygen ⇌ 9H-xanthine + hydrogen peroxide  (intracellular)
   Genes: MULP_00854 or MULP_00855 or MULP_00856

64. Xanthine:oxygen oxidoreductase, EC 1.17.3.2
   hydrogen peroxide + 7,9-dihydro-1H-purine-2,6,8(3H)-trione ⇌ 9H-xanthine + H2O + dioxygen  (intracellular)
   Genes: MULP_00854 or MULP_00855 or MULP_00856

65. guanosine:phosphate alpha-D-ribosyltransferase, EC 2.4.2.1, 2.4.2.15
   guanine + alpha-D-ribose 1-phosphate(2-) ⇌ guanosine + phosphate  (intracellular)
   Genes: MULP_01374

66. Adenosine:phosphate alpha-D-ribosyltransferase, EC 2.4.2.1, 2.4.2.28
   adenosine + phosphate ⇌ adenine + alpha-D-ribose 1-phosphate(2-)  (intracellular)
   Genes: MULP_01374 or MULP_01294

67. Deoxyadenosine:orthophosphate ribosyltransferase, EC 2.4.2.1, 2.4.2.4
   adenine + 2-deoxy-alpha-D-ribose 1-phosphate(2-) ⇌ 2'-deoxyadenosine + phosphate  (intracellular)
   Genes: MULP_01374

68. D-Ribose 1,5-phosphomutase, EC 5.4.2.2, 5.4.2.7
   alpha-D-ribose 1-phosphate(2-) ⇌ D-ribose 5-phosphate  (intracellular)
   Genes: MULP_01726

69. ATP:D-ribose-5-phosphate diphosphotransferase, EC 2.7.6.1
   H(+) + AMP + 5-phosphoribosyl diphosphate ⇌ ATP + D-ribose 5-phosphate  (intracellular)
   Genes: MULP_04684

70. ADP-ribose ribophosphohydrolase, EC 3.6.1.-, 3.6.1.13, 3.6.1.21, 3.6.1.53
   H2O + ADP-D-ribose ⇌ 2 H(+) + AMP + D-ribose 5-phosphate  (intracellular)
   Genes: MULP_03108

71. Urea amidohydrolase, EC 3.5.1.5
   2 H(+) + urea + H2O ⇌ CO(2) + 2 NH4(+)  (intracellular)
   Genes: MULP_02475 or MULP_02476 or MULP_02477

72. 2-oxo-4-hydroxy-4-carboxy-5-ureidoimidazoline decarboxylase, EC 4.1.1.-, 4.1.1.n1
   H(+) + 5-hydroxy-2-oxo-4-ureido-2,5-dihydro-1H-imidazole-5-carboxylate ⇌ CO(2) + Allantoin  (intracellular)
   Genes: MULP_05194

73. (S)(+)-Allantoin racemase, EC 5.1.99.3
   Allantoin ⇌ Allantoin  (intracellular)
   Genes: MULP_04673

74. 1-(5-Phosphoribosyl)-5-amino-4-carboxyimidazole:L-aspartate ligase (ADP-forming), EC 6.3.2.6
   H(+) + (2S)-2-[5-amino-1-(5-O-phosphonato-beta-D-ribosyl)imidazole-4-carboxamido]succinate + ADP + phosphate ⇌ ATP + L-aspartate(1-) + 5-amino-1-(5-phosphonato-D-ribosyl)imidazole-4-carboxylate  (intracellular)
   Genes: MULP_05150

75. 5-carboxyamino-1-(5-phospho-D-ribosyl)imidazole carboxymutase, EC 5.4.99.18
   5-amino-1-(5-phosphonato-D-ribosyl)imidazole-4-carboxylate ⇌ 5-carboxylatoamino-1-(5-O-phosphonato-D-ribosyl)imidazole(3-)  (intracellular)
   Genes: MULP_01421

76. ATP:ADP phosphatransferase, EC 2.4.2.12, 2.7.4.6, 3.6.4.10
   ATP + ADP ⇌ ATP + ADP  (intracellular)
   Genes: MULP_04028 or MULP_03197

77. ATP:AMP phosphotransferase, EC 2.7.4.3
   AMP + ATP ⇌ 2 ADP  (intracellular)
   Genes: MULP_01203

78. ATP:adenosine 5'-phosphotransferase, EC 2.7.1.20, 2.7.1.74
   H(+) + AMP + ADP ⇌ adenosine + ATP  (intracellular)
   Genes: MULP_03478

79. Adenosine 5'-monophosphate phosphohydrolase, EC 3.1.3.1, 3.1.3.2, 3.1.3.31, 3.1.3.5, 3.1.3.6, 3.6.1.11, 3.6.1.5, 3.6.1.9
   adenosine + phosphate ⇌ AMP + H2O  (intracellular)
   Genes: MULP_03478

80. ATP:IDP phosphotransferase, EC 2.7.4.6
   H(+) + ATP + IDP ⇌ ITP(3-) + ADP  (intracellular)
   Genes: MULP_04028

81. Allantoate amidinohydrolase, EC 3.5.3.4
   H2O + allantoate ⇌ urea + (-)-ureidoglycolate  (intracellular)
   Genes: MULP_01365

82. guanosine 3'-diphosphate 5'-triphosphate 5'-phosphohydrolase, EC 3.6.1.11, 3.6.1.40
   2 H(+) + guanosine 3',5'-bis(diphosphate) + phosphate ⇌ H(+) + guanosine 3'-diphosphate 5'-triphosphate + H2O  (intracellular)
   Genes: MULP_00843 or MULP_04675

83. ATP:GTP 3'-diphosphotransferase, EC 2.7.6.5
   H(+) + AMP + guanosine 3'-diphosphate 5'-triphosphate ⇌ ATP + GTP  (intracellular)
   Genes: MULP_03026

84. ATP:dIDP phosphotransferase, EC 2.7.4.6
   dIDP + ATP ⇌ dITP + ADP  (intracellular)
   Genes: MULP_04028